Organism: Zygosaccharomyces rouxii. Proteins placed by automatic annotation (unreviewed entries).

Sub-pathway: L-glutamate from 2-oxoglutarate and L-glutamine (NAD(+) route)
Step 1 of 1: glutamate synthase (NADH) (EC 1.4.1.14). Genes: ZYRO0B02596g (C5DQS4)
  2 L-glutamate + NAD(+) = L-glutamine + 2-oxoglutarate + NADH + H(+) [RHEA:13753]

Pathway: L-glutamate biosynthesis via GLT pathway (amino-acid biosynthesis) in Zygosaccharomyces rouxii.
